Organism: Thermodesulforhabdus norvegica. Proteins placed by automatic annotation (unreviewed entries).

Sub-pathway: glycine from L-serine
Step 1 of 1: glycine hydroxymethyltransferase (EC 2.1.2.1). Genes: glyA (SAMN05660836_01223, A0A1I4SXU0)
  (6R)-5,10-methylene-5,6,7,8-tetrahydrofolate + glycine + H2O = (6S)-5,6,7,8-tetrahydrofolate + L-serine [RHEA:15481]

Pathway: glycine biosynthesis (amino-acid biosynthesis) in Thermodesulforhabdus norvegica.
